Organism: Jezberella montanilacus. Proteins placed by automatic annotation (unreviewed entries).

Other members. Genes: BCM14_2926 (A0A2T0XBN4), BCM14_1502 (A0A2T0XI92)

Pathway: protein glycosylation (protein modification) in Jezberella montanilacus.
